Glyoxylate Metabolism in Vibrio coralliilyticus OCN014
Subsystem of EMBL GEMs Vibrio coralliilyticus OCN014, a genome-scale metabolic model of Vibrio coralliilyticus OCN014. It holds 4 reactions and 3 genes.
The model file names no subsystems; reactions are grouped by the subsystem or pathway that their identifiers have in BiGG, VMH, KEGG or MetaCyc, so a group may be only a fragment of its pathway.

1. Glyoxalate carboligase (GLXCL), EC 4.1.1.47
   2 Glyoxylate + H+ => 2-Hydroxy-3-oxopropanoate + CO2  (cytosol)
   Genes: WP_006959841.1

2. Glycerate kinase (GLYCK), EC 2.7.1.31
   ATP + (R)-Glycerate => 3-Phospho-D-glycerate + ADP + H+  (cytosol)
   Genes: WP_038511192.1

3. Glycolate dehydrogenase (NAD) (GLYCLTDx), EC 1.1.1.79
   Glyoxylate + H+ + Nicotinamide adenine dinucleotide - reduced => Glycolate + Nicotinamide adenine dinucleotide  (cytosol)
   Genes: WP_038513870.1

4. Glycolate dehydrogenase (NADP) (GLYCLTDy), EC 1.1.1.79
   Glyoxylate + H+ + Nicotinamide adenine dinucleotide phosphate - reduced => Glycolate + Nicotinamide adenine dinucleotide phosphate  (cytosol)
   Genes: WP_038513870.1